Organism: Cucumis sativus L.
Source: MapMan bin assignment (PLAZA 5.0)

Pex1-Pex6 subcomplex (2):
CsaV3_1G046740 CsaV3_7G028910

PEX1-PEX6 membrane anchor component PEX26 (1):
CsaV3_3G021160

MapMan bin: Protein translocation > peroxisome > importomer translocation system > receptor export system
Identifier: 23.4.1.5
Parent bin: Protein translocation > peroxisome > importomer translocation system
Child terms with annotated genes: Protein translocation > peroxisome > importomer translocation system > receptor export system > Pex1-Pex6 subcomplex (2); Protein translocation > peroxisome > importomer translocation system > receptor export system > PEX1-PEX6 membrane anchor component PEX26 (1)
